A KEGG organism pathway
Organism: Dermacoccus sp. PAMC28757 (Prokaryotes > Bacteria > Actinomycetota > Dermacoccus)
The steps and any description are KEGG's general ones. This genome's genes are matched to them by orthology.

Reactions
- 5-Oxoproline => L-Glutamate. ATP + 5-Oxoproline + 2 H2O <=> ADP + Orthophosphate + L-Glutamate (R00251, EC 3.5.2.9). Catalysed by 5-oxoprolinase (ATP-hydrolysing) subunit A: H7F30_13905.
- Cys-Gly => Glycine + L-Cysteine. Cys-Gly + H2O <=> L-Cysteine + Glycine (R00899, EC 3.4.11.1, 3.4.11.2). Catalysed by leucyl aminopeptidase: H7F30_12145; aminopeptidase N: pepN (H7F30_06450), pepN (H7F30_12890), pepN (H7F30_14590).
- R-S-Cysteinylglycine => S-Substituted L-cysteine + Glycine. R-S-Cysteinylglycine + H2O <=> S-Substituted L-cysteine + Glycine (R04951, EC 3.4.11.1, 3.4.11.2). Catalysed by leucyl aminopeptidase: H7F30_12145; aminopeptidase N: pepN.
- NADP+ => NADPH. Isocitrate + NADP+ <=> 2-Oxoglutarate + CO2 + NADPH + H+ (R00267, EC 1.1.1.42). Catalysed by isocitrate dehydrogenase: H7F30_07370.
- NADP+ => NADPH. 6-Phospho-D-gluconate + NADP+ <=> D-Ribulose 5-phosphate + CO2 + NADPH + H+ (R01528, EC 1.1.1.44). Catalysed by 6-phosphogluconate dehydrogenase: gnd (H7F30_03080).
- NADP+ => NADPH. beta-D-Glucose 6-phosphate + NADP+ <=> D-Glucono-1,5-lactone 6-phosphate + NADPH + H+ (R02736, EC 1.1.1.363, 1.1.1.49). Catalysed by glucose-6-phosphate 1-dehydrogenase: zwf (H7F30_00055), H7F30_10420.
- Putrescine => Spermidine. S-Adenosylmethioninamine + Putrescine <=> 5'-Methylthioadenosine + Spermidine (R01920, EC 2.5.1.16). Catalysed by spermidine synthase: H7F30_01710.
- Cadaverine => Aminopropylcadaverine. S-Adenosylmethioninamine + Cadaverine <=> 5'-Methylthioadenosine + Aminopropylcadaverine (R08359, EC 2.5.1.16). Catalysed by spermidine synthase: H7F30_01710.

This pathway is Glutathione metabolism - Dermacoccus sp. PAMC28757.
KEGG pathway derm00480
Class: Metabolism > Metabolism of other amino acids
